A KEGG organism pathway
Organism: Theropithecus gelada (gelada) (Eukaryotes > Animals > Mammals > Primates)
Genes are placed on KEGG's reference pathway by orthology. The organism may not use every step.

Reactions
* L-Cysteine => 3-Sulfino-L-alanine. L-Cysteine + Oxygen <=> 3-Sulfino-L-alanine (R00893, EC 1.13.11.20). Catalysed by cysteine dioxygenase: CDO1 (112625760).
* L-Cysteate => Taurine. L-Cysteate <=> Taurine + CO2 (R01682, EC 4.1.1.15, 4.1.1.29). Catalysed by glutamate decarboxylase: GAD1 (112636168), GAD2 (112631453); sulfinoalanine decarboxylase / aspartate 1-decarboxylase: CSAD (112635001), GADL1 (112619422).
* Taurine => 5-L-Glutamyl-taurine. (5-L-Glutamyl)-peptide + Taurine <=> Peptide + 5-L-Glutamyl-taurine (R01687, EC 2.3.2.2). Catalysed by gamma-glutamyltranspeptidase / glutathione hydrolase: GGT6 (112609700), GGT7 (112632704); gamma-glutamyltranspeptidase / glutathione hydrolase / leukotriene-C4 hydrolase: GGT1 (112632633), GGT5 (112632634), 112632638.
* Taurine => Taurocholate. Choloyl-CoA + Taurine <=> CoA + Taurocholate (R03720, EC 2.3.1.65). Catalysed by bile acid-CoA:amino acid N-acyltransferase: BAAT (112608227).
* 3-Sulfino-L-alanine => Hypotaurine. 3-Sulfino-L-alanine <=> Hypotaurine + CO2 (R02466, EC 4.1.1.15, 4.1.1.29). Catalysed by glutamate decarboxylase: GAD1, GAD2; sulfinoalanine decarboxylase / aspartate 1-decarboxylase: CSAD, GADL1.
* Hypotaurine => Taurine. Hypotaurine + NADPH + H+ + Oxygen <=> Taurine + NADP+ + H2O (R12959, EC 1.8.1.-). Catalysed by dimethylaniline monooxygenase (N-oxide forming) / hypotaurine monooxygenase: 112631006, FMO3 (112631498), FMO2 (112631629), FMO4 (112631669), 112631807, FMO5 (112618427), FMO1 (112633660).
* Cysteamine => Hypotaurine. Cysteamine + Oxygen <=> Hypotaurine (R02467, EC 1.13.11.19). Catalysed by cysteamine dioxygenase: ADO (112631511).

Compounds on the reference map, across all species
Pyruvate; Acetyl-CoA; L-Glutamate; 2-Oxoglutarate; Acetate; L-Alanine; Acetaldehyde; Sulfite; L-Cysteine; Acetyl phosphate; Taurine; L-Cysteate; Hypotaurine; Sulfoacetaldehyde; 3-Sulfino-L-alanine; Cysteamine; Taurocyamine; N-Phosphotaurocyamine; Taurocholate; 2-Hydroxyethanesulfonate; 5-L-Glutamyl-taurine; Aminoacetaldehyde; Sulfoacetate; Sulfoacetyl-CoA

This pathway is Taurine and hypotaurine metabolism - Theropithecus gelada (gelada).
KEGG pathway tge00430
Class: Metabolism > Metabolism of other amino acids

Related pathways
* Cysteine and methionine metabolism; Glutathione metabolism; Pyruvate metabolism; Sulfur metabolism
